# Glycerolipid metabolism - Antiquaquibacter oligotrophicus
KEGG pathway aog00561
Organism: Antiquaquibacter oligotrophicus (Prokaryotes > Bacteria > Actinomycetota > Antiquaquibacter)
Derived from the reference map by orthology, which does not show that the pathway is active here.
Class: Metabolism > Lipid metabolism

[Reactions]
* 1-Acyl-sn-glycerol 3-phosphate => Phosphatidate. Phosphatidate + CoA <=> 1-Acyl-sn-glycerol 3-phosphate + Acyl-CoA (R02241, EC 2.3.1.51). Catalysed by 1-acyl-sn-glycerol-3-phosphate acyltransferase: LH407_01055, LH407_13290.
* sn-Glycerol 3-phosphate => Glycerol. sn-Glycerol 3-phosphate + H2O <=> Glycerol + Orthophosphate (R00841, EC 3.1.3.21). Catalysed by glycerol-1-phosphatase: LH407_01445.
* Glycerol => sn-Glycerol 3-phosphate. ATP + Glycerol <=> ADP + sn-Glycerol 3-phosphate (R00847, EC 2.7.1.30). Catalysed by glycerol kinase: glpK (LH407_00855).
* 1,2-Diacyl-sn-glycerol => Phosphatidate. ATP + 1,2-Diacyl-sn-glycerol <=> ADP + Phosphatidate (R02240, EC 2.7.1.107). Catalysed by diacylglycerol kinase (ATP): LH407_11720.
* Glycerone => Glycerone phosphate. Phosphoenolpyruvate + Glycerone <=> Pyruvate + Glycerone phosphate (R01012, EC 2.7.1.121). Catalysed by phosphoenolpyruvate---glycerone phosphotransferase subunit DhaK: dhaK (LH407_08690); phosphoenolpyruvate---glycerone phosphotransferase subunit DhaL: LH407_08685.
* D-Glyceraldehyde <=> D-Glycerate. D-Glyceraldehyde + NAD+ + H2O <=> D-Glycerate + NADH + H+ (R01752, EC 1.2.1.3). Catalysed by aldehyde dehydrogenase (NAD+): LH407_02035.
* D-Glycerate => 2-Phospho-D-glycerate. D-Glycerate + ATP <=> 2-Phospho-D-glycerate + ADP (R08572, EC 2.7.1.165). Catalysed by glycerate 2-kinase: LH407_08460.

[Compounds on the reference map, across all species]
UDP-glucose; Acyl-CoA; sn-Glycerol 3-phosphate; D-Glucose 1-phosphate; Glycerone phosphate; Glycerol; Fatty acid; Acyl-[acyl-carrier protein]; Glycerone; 3-Phospho-D-glycerate; D-Glycerate; Phosphatidate; Triacylglycerol; D-Glyceraldehyde; 2-Phospho-D-glycerate; 1,2-Diacyl-sn-glycerol; 1-Acyl-sn-glycerol 3-phosphate; 3-Hydroxypropanal; 1-Acylglycerol; Acyl phosphate; Propane-1,3-diol; 1,2-Diacyl-3-beta-D-galactosyl-sn-glycerol; 3-D-Glucosyl-1,2-diacylglycerol; 2-Acyl-3-O-(beta-D-galactosyl)-sn-glycerol; 1,2-Diacyl-3-[3-(alpha-D-N-acetylneuraminyl)-beta-D-galactosyl]-sn-glycerol; 3-beta-D-Galactosyl-sn-glycerol; Digalactosyl-diacylglycerol; Acyl1-monogalactosyl-diacylglycerol; Diglucosyldiacylglycerol; Glycerophosphoglycoglycerolipid; Lipoteichoic acid; 1,2-Diacyl-3-alpha-D-glucosyl-sn-glycerol; alpha-Kojibiosyldiacylglycerol; UDP-6-sulfoquinovose; Sulfoquinovosyldiacylglycerol; Glycerophosphoglycoglycerolipid; Lipoteichoic acid; 1,2-Diacyl-3-O-[beta-D-galactosyl-(1->6)-beta-D-galactosyl]-sn-glycerol

[Related pathways]
* Glycolysis / Gluconeogenesis; Fatty acid degradation; Glycerophospholipid metabolism
